Vitamins and Cofactor Biosynthesis in Hydrogenophaga intermedia S1
Subsystem of EMBL GEMs Hydrogenophaga intermedia S1, a genome-scale metabolic model of Hydrogenophaga intermedia S1. It holds 6 reactions and 4 genes.
The model file names no subsystems; reactions are grouped by the subsystem or pathway that their identifiers have in BiGG, VMH, KEGG or MetaCyc, so a group may be only a fragment of its pathway.

- Coenzyme A + H2O → 2 H+ + Pantetheine 4'-phosphate + Adenosine 3',5'-bisphosphate in the cytosol. Acyl Carrier Protein Synthase (EC 3.6.1.-), encoded by WP_009518048.1.
- 4-Amino-5-hydroxymethyl-2-methylpyrimidine + CTP → 4-Amino-2-methyl-5-phosphomethylpyrimidine + CDP + H+ in the cytosol. Hydroxymethylpyrimidine kinase (CTP), encoded by WP_009518067.1.
- 4-Amino-5-hydroxymethyl-2-methylpyrimidine + UTP → 4-Amino-2-methyl-5-phosphomethylpyrimidine + H+ + UDP in the cytosol. Hydroxymethylpyrimidine kinase (UTP), encoded by WP_009518067.1.
- 4-Amino-5-hydroxymethyl-2-methylpyrimidine + GTP → 4-Amino-2-methyl-5-phosphomethylpyrimidine + GDP + H+ in the cytosol. Hydroxymethylpyrimidine kinase (GTP), encoded by WP_009518067.1.
- 2-C-methyl-D-erythritol 2,4-cyclodiphosphate + H+ + Ferredoxin (reduced form 4:2) → 1-hydroxy-2-methyl-2-(E)-butenyl 4-diphosphate + H2O + Ferredoxin (oxidized form 4:2) in the cytosol. 2C-methyl-D-erythritol 2,4 cyclodiphosphate dehydratase, encoded by WP_009517621.1.
- D-4'-Phosphopantothenate + CTP + L-Cysteine → N-((R)-4-Phosphopantothenoyl)-L-cysteine + CDP + H+ + Phosphate in the cytosol. Phosphopantothenate-cysteine ligase (EC 6.3.2.5), encoded by WP_009519127.1.